L-isoleucine biosynthesis in Leptospira borgpetersenii serovar Hardjo-bovis str. JB197

Class: Amino-acid biosynthesis. Proteins placed by automatic annotation (unreviewed entries).

Sub-pathway: L-isoleucine from 2-oxobutanoate
Step 1 of 4: acetolactate synthase (EC 2.2.1.6). Genes: ilvH (LBJ_1077, Q04TS0), LBJ_1076 (Q04TS1)
  2 pyruvate + H(+) = (2S)-2-acetolactate + CO2 [RHEA:25249]
Step 4 of 4: branched-chain-amino-acid transaminase (EC 2.6.1.42). Genes: ilvE (LBJ_0002, Q04WF9)
  L-isoleucine + 2-oxoglutarate = (S)-3-methyl-2-oxopentanoate + L-glutamate [RHEA:24801]
  L-valine + 2-oxoglutarate = 3-methyl-2-oxobutanoate + L-glutamate [RHEA:24813]
  L-leucine + 2-oxoglutarate = 4-methyl-2-oxopentanoate + L-glutamate [RHEA:18321]
